L-methionine biosynthesis via de novo pathway in Rattus norvegicus

Class: Amino-acid biosynthesis. Proteins placed by automatic annotation (unreviewed entries).

Sub-pathway: L-methionine from L-homocysteine (MetH route)
Step 1 of 1: methionine synthase (EC 2.1.1.13). Genes: Mtr (G3V8A4)
  (6S)-5-methyl-5,6,7,8-tetrahydrofolate + L-homocysteine = (6S)-5,6,7,8-tetrahydrofolate + L-methionine [RHEA:11172]

Not placed at a step:
Other members. Genes: Bhmt2 (F1LMG2)
